One subsystem of EMBL GEMs Cellulophaga baltica 18, a genome-scale metabolic model of Cellulophaga baltica 18: 15 reactions and 9 genes.
The model file names no subsystems; reactions are grouped by the subsystem or pathway that their identifiers have in BiGG, VMH, KEGG or MetaCyc, so a group may be only a fragment of its pathway.

- 1,4-alpha-D-glucan [extracellular space] → 1,4-alpha-D-glucan [periplasm]. 1,4-alpha-D-glucan transport via diffusion (extracellular to periplasm) irreversible (EC 2.4.1.161), no gene assigned.
- 3-Methylbutanoic acid [extracellular space] ⇌ 3-Methylbutanoic acid [periplasm]. 3-methylbutanoic acid transport via diffusion (extracellular to periplasm), encoded by M666_RS01130 or M666_RS18840.
- Arsenate [extracellular space] ⇌ Arsenate [periplasm]. Arsenate transporter (extracellular to periplasm), encoded by M666_RS01130 or M666_RS18840.
- Choline sulfate [extracellular space] ⇌ Choline sulfate [periplasm]. CHOLS LPAREN ex RPAREN, encoded by cysM.
- Fe-enterobactin [extracellular space] + H+ [periplasm] → H+ [cytosol] + Fe-enterobactin [periplasm]. Fe-enterobactin transport via ton system (extracellular), no gene assigned.
- Guanine [extracellular space] ⇌ Guanine [periplasm]. Guanine transport via diffusion (extracellular to periplasm), encoded by M666_RS01130 or M666_RS18840.
- 4-Hydroxyphenylacetate [extracellular space] ⇌ 4-Hydroxyphenylacetate [periplasm]. 4-hydroxyphenylacetate transport via diffusion (extracellular to periplasm), encoded by M666_RS00210.
- Isobutyrate [extracellular space] ⇌ Isobutyrate [periplasm]. Isobutyrate transport via diffusion (extracellular to periplasm), encoded by M666_RS01130 or M666_RS18840.
- KDO(2)-lipid IV(A) [periplasm] → KDO(2)-lipid IV(A) [extracellular space]. KDO(2)-lipid IV A transport via vector (periplasm to extracellular), no gene assigned.
- H+ [periplasm] + Salmochelin-S4-Fe-III [extracellular space] → H+ [cytosol] + Salmochelin-S4-Fe-III [periplasm]. Salmochelin S4 Fe III transport via ton system extracellular, no gene assigned.
- Toluene [extracellular space] ⇌ Toluene [periplasm]. Toluene  outer membrane porin transport, encoded by M666_RS01130 or M666_RS18840.
- Novobiocin [extracellular space] ⇌ Novobiocin [periplasm]. Novobiocin transport via diffusion (extracellular to periplasm), spontaneous (no gene).
- H+ [periplasm] + Novobiocin [periplasm] → H+ [cytosol] + Novobiocin [extracellular space]. Novobiocin transport via TolC system, encoded by (M666_RS07805 and M666_RS00655 and M666_RS04025) or (M666_RS07805 and M666_RS04025 and M666_RS04020) or (M666_RS02225 and M666_RS04025 and M666_RS04020).
- Rifampin [extracellular space] ⇌ Rifampin [periplasm]. Rifampin transport via diffusion (extracellular to periplasm), spontaneous (no gene).
- H+ [periplasm] + Rifampin [periplasm] → H+ [cytosol] + Rifampin [extracellular space]. Rifampin transport via TolC system, encoded by (M666_RS07805 and M666_RS00655 and M666_RS04025) or (M666_RS07805 and M666_RS04025 and M666_RS04020) or (M666_RS02225 and M666_RS04025 and M666_RS04020).

Subsystem: Transport, Outer Membrane